BMID000000141998_fly (Mouse-GEM): Reactions with no subsystem (part 9 of 10)
Organism: Drosophila melanogaster
1254 reactions and 1776 genes.

reaction | equation | compartment | EC | gene rule | PMID
RXN-9927 | a quinone + sn-glycerol 3-phosphate(2-) => glycerone phosphate + a quinol | intracellular | - | - | -
MNXR64180_i: 1 a quinone + 1 shikimate = 1 a quinol + 1 3-Dehydroshikimate | a quinone + shikimate <=> a quinol + 3-Dehydroshikimate | intracellular | 1.1.5.8 | - | -
MNXR36694_i: 1 a quinone + 1 (-)-quinate = 1 a quinol + 1 (-)-3-dehydroquinate | a quinone + (-)-quinate <=> a quinol + (-)-3-dehydroquinate | intracellular | 1.1.5.8 | - | -
MNXR37177_i: 1 a quinone + 1 (S)-malate = 1 a quinol + 1 oxaloacetate | (S)-malate + a quinone <=> oxaloacetate + a quinol | intracellular | 1.1.5.4 | - | -
MNXR6776_i: 1 oxaloacetate + 1 phosphate = 1 bicarbonate + 1 phosphoenolpyruvate | phosphate + oxaloacetate => phosphoenolpyruvate + bicarbonate | intracellular | 4.1.1.31 | - | -
RXN-3781 | (S)-malate <=> oxaloacetate | intracellular | - | - | -
MNXR63900_i: 1 L-glutamine residue + 1 sn-glycerol 3-phosphate(2-) = 1 an ubiquinol + 1 glycerone phosphate | sn-glycerol 3-phosphate(2-) + L-glutamine residue => glycerone phosphate + an ubiquinol | intracellular | 1.1.5.3 | MetaCyc_FBGN0022160_MONOMER_i or MetaCyc_FBGN0033190_MONOMER_i or MetaCyc_FBGN0033388_MONOMER_i or MetaCyc_FBGN0013810_MONOMER_i or MetaCyc_FBGN0028848_MONOMER_i | -
MNXR64125_i: 1 (-)-cotinine = 1 cotinine methonium ion | (-)-cotinine <=> cotinine methonium ion | intracellular | - | - | -
MNXR64124_i: 1 (-)-cotinine = 1 cotinine N-oxide | (-)-cotinine <=> cotinine N-oxide | intracellular | - | - | -
MNXR61892_i: 1 H2O + 1 alpha-lactose = 1 beta-D-glucose + 1 beta-D-galactose | H2O + alpha-lactose => beta-D-glucose + beta-D-galactose | intracellular | 3.2.1.108, 3.2.1.23 | MetaCyc_FBGN0037977_MONOMER_i or MetaCyc_FBGN0001089_MONOMER_i | -
MNXR61701_i: 1 H2O + 1 a beta-D-galactoside = 1 beta-D-galactose + 1 a non galactosylated galactose acceptor | H2O + a beta-D-galactoside <=> beta-D-galactose + a non galactosylated galactose acceptor | intracellular | 3.2.1.23 | MetaCyc_FBGN0037977_MONOMER_i or MetaCyc_FBGN0001089_MONOMER_i | -
MNXR62085_i: 1 H(+) + 1 queuine + 1 a guanine34 in tRNA = 1 guanine + 1 queuosine at position 34 of a tRNA | H(+) + queuine + a guanine34 in tRNA <=> guanine + queuosine at position 34 of a tRNA | intracellular | 2.4.2.29 | MetaCyc_FBGN0036000_MONOMER_i or MetaCyc_FBGN0031321_MONOMER_i | -
MNXR63621_i: 1 adenine + 1 alpha-D-ribose 1,5-bisphosphate = 1 AMP + 1 phosphate | adenine + alpha-D-ribose 1,5-bisphosphate <=> phosphate + AMP | intracellular | - | - | -
MNXR24028_i: 1 H2O + 1 arsenite(1-) + 1 an oxidized glutaredoxin = 1 a reduced glutaredoxin + 1 arsenate(2-) | H2O + an oxidized glutaredoxin + arsenite(1-) <=> a reduced glutaredoxin + arsenate(2-) | intracellular | 1.20.4.1 | - | -
MNXR37677_i: 1 purine ribonucleoside + 1 arsenate(2-) = 1 ribose-1-arsenate + 1 purine nucleobase | purine ribonucleoside + arsenate(2-) <=> ribose-1-arsenate + purine nucleobase | intracellular | 2.4.2.1 | MetaCyc_FBGN0035348_MONOMER_i or MetaCyc_FBGN0034898_MONOMER_i | -
MNXR37237_i: 1 purine ribonucleoside + 1 phosphate = 1 alpha-D-ribose 1-phosphate(2-) + 1 purine nucleobase | phosphate + purine ribonucleoside <=> alpha-D-ribose 1-phosphate(2-) + purine nucleobase | intracellular | 2.4.2.1 | MetaCyc_FBGN0035348_MONOMER_i or MetaCyc_FBGN0034898_MONOMER_i | -
MNXR55873_i: 1 H(+) + 1 ADP + 1 alpha-D-ribose 1,5-bisphosphate = 1 alpha-D-ribose 1-phosphate(2-) + 1 ATP | H(+) + ADP + alpha-D-ribose 1,5-bisphosphate <=> ATP + alpha-D-ribose 1-phosphate(2-) | intracellular | - | - | -
RXN0-948 | ATP + lipoate + a non-lipoylated protein-lipoyl domain: => diphosphate(3-) + AMP + a lipoylated protein lipoyl-domain: | intracellular | - | MetaCyc_FBGN0037251_MONOMER_i | -
MNXR63594_i: 1 succinate(2-) + 1 (R)-2-benzylsuccinyl-CoA(5-) = 1 2-benzylsuccinate(2-) + 1 succinyl-CoA | succinate(2-) + (R)-2-benzylsuccinyl-CoA(5-) <=> succinyl-CoA + 2-benzylsuccinate(2-) | intracellular | 2.8.3.15 | - | -
MNXR61630_i: 1 3-oxo monocarboxylic acid + 1 succinyl-CoA = 1 3-oxo-fatty acyl-CoA(4-) + 1 succinate(2-) | succinyl-CoA + 3-oxo monocarboxylic acid <=> succinate(2-) + 3-oxo-fatty acyl-CoA(4-) | intracellular | 2.8.3.5 | MetaCyc_FBGN0035298_MONOMER_i | -
MNXR63653_i: 1 succinate(2-) + 1 (R)-citramalyl-CoA = 1 D-citramalate(2-) + 1 succinyl-CoA | succinate(2-) + (R)-citramalyl-CoA <=> succinyl-CoA + D-citramalate(2-) | intracellular | - | - | -
MNXR64187_i: 1 ADP + 1 phosphate + 1 succinyl-CoA = 1 CoA + 1 succinate(2-) + 1 ATP | ADP + phosphate + succinyl-CoA => CoA + ATP + succinate(2-) | intracellular | 6.2.1.5 | MetaCyc_FBGN0024368_MONOMER_i or MetaCyc_FBGN0037643_MONOMER_i or MetaCyc_FBGN0038708_MONOMER_i or MetaCyc_FBGN0004888_MONOMER_i or MetaCyc_FBGN0020236_MONOMER_i | -
MNXR64189_i: 1 succinate(2-) + 1 L-glutamine residue = 1 an ubiquinol + 1 fumarate(2-) | succinate(2-) + L-glutamine residue => fumarate(2-) + an ubiquinol | intracellular | 1.3.5.1 | MetaCyc_FBGN0037873_MONOMER_i or MetaCyc_FBGN0039112_MONOMER_i or MetaCyc_FBGN0036222_MONOMER_i or MetaCyc_FBGN0014028_MONOMER_i or MetaCyc_FBGN0017539_MONOMER_i | -
MNXR61465_i: 1 reduced ferredoxin + 1 biliverdin(2-) = 1 15,16-dihydrobiliverdin | biliverdin(2-) + reduced ferredoxin <=> 15,16-dihydrobiliverdin | intracellular | 1.3.7.2 | - | -
MNXR63891_i: 1 2-amino-3-hydroxybutanoic acid = 1 glycine + 1 acetaldehyde | 2-amino-3-hydroxybutanoic acid <=> acetaldehyde + glycine | intracellular | 4.1.2.5 | MetaCyc_FBGN0039094_MONOMER_i | -
MNXR1047_i: 2 H2O + 1 acetaldehyde = 1 hydrogen peroxide + 1 ethanol | 2 H2O + acetaldehyde => ethanol + hydrogen peroxide | intracellular | 1.11.1.6 | MetaCyc_FBGN0038465_MONOMER_i or MetaCyc_FBGN0000261_MONOMER_i or MetaCyc_FBGN0032061_MONOMER_i | -
MNXR20389_i: 1 glycine + 1 a [glycine-cleavage complex H protein] N6-lipoyl-L-lysine = 1 a [glycine-cleavage complex H protein] N6-aminomethyldihydrolipoyl-L-lysine + 1 CO(2) | glycine + a [glycine-cleavage complex H protein] N6-lipoyl-L-lysine => CO(2) + a [glycine-cleavage complex H protein] N6-aminomethyldihydrolipoyl-L-lysine | intracellular | 1.4.4.2 | MetaCyc_FBGN0037801_MONOMER_i | -
MNXR64197_i: 1 H2O + 1 a 2,3,4-saturated fatty acyl CoA = 1 H(+) + 1 CoA + 1 a 2,3,4-saturated fatty acid | H2O + a 2,3,4-saturated fatty acyl CoA <=> H(+) + CoA + a 2,3,4-saturated fatty acid | intracellular | 3.1.2.2 | MetaCyc_FBGN0039855_MONOMER_i or MetaCyc_FBGN0031844_MONOMER_i | -
MNXR20609_i: 1 a (3R)-3-hydroxyacyl-CoA = 1 a (3S)-3-hydroxyacyl-CoA | a (3R)-3-hydroxyacyl-CoA => a (3S)-3-hydroxyacyl-CoA | intracellular | 5.1.2.3 | - | -
MNXR22581_i: 1 a 2(R)-hydroperoxy fatty acid = 1 a 2(R)-hydroxy fatty acid | a 2(R)-hydroperoxy fatty acid => a 2(R)-hydroxy fatty acid | intracellular | - | - | -
RXN-8164 | CoA + glutarate(2-) <=> glutaryl-CoA(5-) | intracellular | - | - | -
MNXR4427_i: 2 H2O + 1 formaldehyde = 1 methanol + 1 hydrogen peroxide | 2 H2O + formaldehyde => hydrogen peroxide + methanol | intracellular | 1.11.1.21, 1.11.1.6, 1.11.1.7 | Dmel_CG11765_i or Dmel_CG12405_i or Dmel_CG3083_i or Dmel_CG6871_i or Dmel_CG9314_i | -
MNXR37225_i: (n) H2O + 1 a pectin = (n) methanol + 1 a pectate | H2O + a pectin <=> methanol + a pectate | intracellular | 3.1.1.11 | MetaCyc_FBGN0039331_MONOMER_i | -
MNXR6710_i: 1 H2O + 1 methyl (2E,6E,10R,11S)-10,11-epoxy-3,7,11-trimethyltrideca-2,6-dienoate = 1 H(+) + 1 methanol + 1 (2E,6E,10R,11S)-10,11-epoxy-3,7,11-trimethyltrideca-2,6-dienoate | H2O + methyl (2E,6E,10R,11S)-10,11-epoxy-3,7,11-trimethyltrideca-2,6-dienoate <=> H(+) + methanol + (2E,6E,10R,11S)-10,11-epoxy-3,7,11-trimethyltrideca-2,6-dienoate | intracellular | 3.1.1.59 | MetaCyc_FBGN0028841_MONOMER_i or MetaCyc_FBGN0010052_MONOMER_i | -
MNXR22497_i: 1 methanol + 1 a homogalacturonan = 1 methylesterified 1,4-Œ±-D-galacturonosyl + 1 H2O | methanol + a homogalacturonan <=> H2O + methylesterified 1,4-Œ±-D-galacturonosyl | intracellular | 3.1.1.11 | MetaCyc_FBGN0039331_MONOMER_i | -
MNXR930_i: 1 H(+) + 1 CoA + 1 taurocholate = 1 taurine + 1 choloyl-CoA | H(+) + CoA + taurocholate <=> taurine + choloyl-CoA | intracellular | 2.3.1.65 | - | -
MNXR59385_i: 1 H2O + 1 1,2-diacyl-sn-glycerol = 1 H(+) + 1 2-acylglycerol + 1 fatty acid anion | H2O + 1,2-diacyl-sn-glycerol => H(+) + fatty acid anion + 2-acylglycerol | intracellular | 3.1.1.-, 3.1.1.3 | - | -
MNXR63184_i: 1 2-acylglycerol = 1 a monoacylglycerol | 2-acylglycerol => a monoacylglycerol | intracellular | - | - | -
MNXR48824_i: 1 H(+) + 1 6-(alpha-D-glucosaminyl)-1-phosphatidyl-1D-myo-inositol = 1 H(+) + 1 6-(alpha-D-glucosaminyl)-1D-myo-inositol 1,2-cyclic phosphate zwitterion + 1 1,2-diacyl-sn-glycerol | 6-(alpha-D-glucosaminyl)-1-phosphatidyl-1D-myo-inositol <=> H(+) + 1,2-diacyl-sn-glycerol + 6-(alpha-D-glucosaminyl)-1D-myo-inositol 1,2-cyclic phosphate zwitterion | intracellular | 4.6.1.14 | MetaCyc_FBGN0032402_MONOMER_i | -
MNXR23410_i: 1 H(+) + 1 CoA + 1 p-coumaroylserotonin = 1 4-coumaroyl-CoA + 1 serotonin | H(+) + CoA + p-coumaroylserotonin <=> serotonin + 4-coumaroyl-CoA | intracellular | - | - | -
MNXR23414_i: 1 H(+) + 1 CoA + 1 p-coumaroyltyramine = 1 4-coumaroyl-CoA + 1 tyramine | H(+) + CoA + p-coumaroyltyramine <=> tyramine + 4-coumaroyl-CoA | intracellular | 2.3.1.110 | - | -
MNXR24101_i: 1 tyramine = 1 dopamine | tyramine <=> dopamine | intracellular | - | - | -
MNXR23413_i: 1 H(+) + 1 CoA + 1 sinapoyltyramine = 1 tyramine + 1 sinapoyl-CoA(4-) | H(+) + CoA + sinapoyltyramine <=> tyramine + sinapoyl-CoA(4-) | intracellular | 2.3.1.110 | - | -
MNXR23412_i: 1 H(+) + 1 CoA + 1 cinnamoyltyramine = 1 tyramine + 1 (E)-cinnamoyl-CoA(4-) | H(+) + CoA + cinnamoyltyramine <=> tyramine + (E)-cinnamoyl-CoA(4-) | intracellular | 2.3.1.110 | - | -
MNXR23411_i: 1 H(+) + 1 CoA + 1 cinnamoylserotonin = 1 serotonin + 1 (E)-cinnamoyl-CoA(4-) | H(+) + CoA + cinnamoylserotonin <=> serotonin + (E)-cinnamoyl-CoA(4-) | intracellular | - | - | -
MNXR23408_i: 1 H(+) + 1 CoA + 1 caffeoylserotonin = 1 serotonin + 1 caffeoyl-CoA | H(+) + CoA + caffeoylserotonin <=> serotonin + caffeoyl-CoA | intracellular | - | - | -
MNXR23409_i: 1 H(+) + 1 CoA + 1 feruloylserotonin = 1 serotonin + 1 feruloyl-CoA | H(+) + CoA + feruloylserotonin <=> serotonin + feruloyl-CoA | intracellular | - | - | -
RXN-1105 | CoA + ATP + ferulate <=> AMP + feruloyl-CoA | intracellular | - | MetaCyc_FBGN0038734_MONOMER_i or MetaCyc_FBGN0035641_MONOMER_i or MetaCyc_FBGN0033733_MONOMER_i or MetaCyc_FBGN0034553_MONOMER_i or MetaCyc_FBGN0035006_MONOMER_i | -
MNXR23071_i: 1 tyramine + 1 2-methylamine-furan phosphate = 1 p-(Œ≤-aminoethyl)phenoxy-methyl-2-(aminomethyl)furan + 1 phosphate | tyramine + 2-methylamine-furan phosphate <=> phosphate + p-(Œ≤-aminoethyl)phenoxy-methyl-2-(aminomethyl)furan | intracellular | - | - | -
MNXR63906_i: 4 H(+) + 2 H2O + 2 L-glutamine residue = 4 H(+) + 2 an ubiquinol + 1 dioxygen | 2 H2O + 2 L-glutamine residue => 4 H(+) + dioxygen + 2 an ubiquinol | intracellular | 1.10.3.- | - | -
MNXR63907_i: 8 H(+) + 2 H2O + 2 L-glutamine residue = 8 H(+) + 2 an ubiquinol + 1 dioxygen | 2 H2O + 2 L-glutamine residue => 8 H(+) + dioxygen + 2 an ubiquinol | intracellular | 1.10.3.10 | - | -
MNXR64192_i: 1 H2O + 2 ferricytochrome c + 1 HSO(3)(-) = 2 a reduced c-type cytochrome + 1 sulfate | H2O + HSO(3)(-) + 2 ferricytochrome c <=> sulfate + 2 a reduced c-type cytochrome | intracellular | 1.8.2.1 | - | -
MNXR59230_i: 1 H(+) + 1 phenol + 1 sulfate = 1 aryl sulfate + 1 H2O | H(+) + sulfate + phenol <=> H2O + aryl sulfate | intracellular | 3.1.6.1 | MetaCyc_FBGN0000122_MONOMER_i | -
MNXR58524_i: 1 phenol + 1 3'-phosphoadenosine-5'-phosphosulfate = 1 aryl sulfate + 1 adenosine 3',5'-bisphosphate | 3'-phosphoadenosine-5'-phosphosulfate + phenol <=> adenosine 3',5'-bisphosphate + aryl sulfate | intracellular | 2.8.2.1 | Dmel_CG16733_i or MetaCyc_FBGN0037665_MONOMER_i | -
MNXR19602_i: 1 H(+) + 1 adenosine 3',5'-bisphosphate + 1 [heparan sulfate]-Œ±-D-N-sulfoglucosamine-3-O-sulfate = 1 3'-phosphoadenosine-5'-phosphosulfate + 1 [heparan sulfate]-Œ±-D-N-sulfoglucosamine | H(+) + adenosine 3',5'-bisphosphate + [heparan sulfate]-Œ±-D-N-sulfoglucosamine-3-O-sulfate <=> 3'-phosphoadenosine-5'-phosphosulfate + [heparan sulfate]-Œ±-D-N-sulfoglucosamine | intracellular | 2.8.2.23, 2.8.2.29 | MetaCyc_FBGN0024230_MONOMER_i or MetaCyc_FBGN0031005_MONOMER_i or MetaCyc_FBGN0053147_MONOMER_i | -
MNXR52055_i: 1 3'-phosphoadenosine-5'-phosphosulfate + 1 [heparan sulfate]-Œ±-D-glucosamine = 1 adenosine 3',5'-bisphosphate + 1 [heparan sulfate]-Œ±-D-N-sulfoglucosamine | 3'-phosphoadenosine-5'-phosphosulfate + [heparan sulfate]-Œ±-D-glucosamine <=> adenosine 3',5'-bisphosphate + [heparan sulfate]-Œ±-D-N-sulfoglucosamine | intracellular | 2.8.2.8 | MetaCyc_FBGN0020251_MONOMER_i | -
MNXR8408_i: 1 H(+) + 1 adenosine 3',5'-bisphosphate + 1 L-tyrosine methyl ester 4-sulfate(1-) = 1 L-tyrosine methyl ester + 1 3'-phosphoadenosine-5'-phosphosulfate | H(+) + adenosine 3',5'-bisphosphate + L-tyrosine methyl ester 4-sulfate(1-) <=> 3'-phosphoadenosine-5'-phosphosulfate + L-tyrosine methyl ester | intracellular | 2.8.2.9 | MetaCyc_FBGN0034888_MONOMER_i | -
MNXR20220_i: 1 H(+) + 1 [chondroitin]-6-O-sulfo-N-acetylgalactosamine + 1 adenosine 3',5'-bisphosphate = 1 3'-phosphoadenosine-5'-phosphosulfate + 1 [chondroitin]-N-acetyl-galactosamine | H(+) + adenosine 3',5'-bisphosphate + [chondroitin]-6-O-sulfo-N-acetylgalactosamine <=> 3'-phosphoadenosine-5'-phosphosulfate + [chondroitin]-N-acetyl-galactosamine | intracellular | 2.8.2.17 | MetaCyc_FBGN0032618_MONOMER_i or MetaCyc_FBGN0031826_MONOMER_i | -
MNXR20219_i: 1 H(+) + 1 adenosine 3',5'-bisphosphate + 1 [chondroitin]-4-O-sulfo-N-acetylgalactosamine = 1 3'-phosphoadenosine-5'-phosphosulfate + 1 [chondroitin]-N-acetyl-galactosamine | H(+) + adenosine 3',5'-bisphosphate + [chondroitin]-4-O-sulfo-N-acetylgalactosamine <=> 3'-phosphoadenosine-5'-phosphosulfate + [chondroitin]-N-acetyl-galactosamine | intracellular | 2.8.2.5 | MetaCyc_FBGN0032618_MONOMER_i or MetaCyc_FBGN0003089_MONOMER_i | -
MNXR19698_i: 1 H2O + 1 [chondroitin]-4-O-sulfo-N-acetylgalactosamine = 1 H(+) + 1 [chondroitin]-N-acetyl-galactosamine + 1 sulfate | H2O + [chondroitin]-4-O-sulfo-N-acetylgalactosamine <=> H(+) + sulfate + [chondroitin]-N-acetyl-galactosamine | intracellular | 3.1.6.12 | MetaCyc_FBGN0036765_MONOMER_i or MetaCyc_FBGN0036768_MONOMER_i or MetaCyc_FBGN0052191_MONOMER_i or MetaCyc_FBGN0033763_MONOMER_i | -
MNXR7007_i: 1 H2O + 1 N-sulfo-D-glucosamine(1-) = 1 2-ammonio-2-deoxy-D-glucopyranose + 1 sulfate | H2O + N-sulfo-D-glucosamine(1-) <=> sulfate + 2-ammonio-2-deoxy-D-glucopyranose | intracellular | 3.10.1.1 | MetaCyc_FBGN0038660_MONOMER_i | -
MNXR61671_i: 1 H(+) + 1 sulfate + 1 heparin glucosamine = 1 [heparan sulfate]-Œ±-N-acetyl-D-glucosamine-6-O-sulfate + 1 H2O | H(+) + sulfate + heparin glucosamine <=> H2O + [heparan sulfate]-Œ±-N-acetyl-D-glucosamine-6-O-sulfate | intracellular | 3.1.6.14 | MetaCyc_FBGN0040271_MONOMER_i or MetaCyc_FBGN0033836_MONOMER_i or MetaCyc_FBGN0050059_MONOMER_i | -
MNXR49055_i: 1 H2O + 1 [heparan-sulfate]-2-O-sulfo-Œ±-L-iduronate = 1 H(+) + 1 sulfate + 1 [heparan-sulfate]-Œ±-L-iduronate | H2O + [heparan-sulfate]-2-O-sulfo-Œ±-L-iduronate <=> H(+) + sulfate + [heparan-sulfate]-Œ±-L-iduronate | intracellular | 3.1.6.13 | MetaCyc_FBGN0035445_MONOMER_i | -
DESULFOHEPARIN-SULFOTRANSFERASE-RXN | 3'-phosphoadenosine-5'-phosphosulfate + N-desulfoheparin <=> heparin + adenosine-3',5'-bisphosphate: C10H15N5O10P2 | intracellular | - | MetaCyc_FBGN0020251_MONOMER_i | -
MNXR20667_i: 1 3'-phosphoadenosine-5'-phosphosulfate + 1 a [protein]-L-tyrosine = 1 a protein L-tyrosine-O-sulfate + 1 adenosine 3',5'-bisphosphate | 3'-phosphoadenosine-5'-phosphosulfate + a [protein]-L-tyrosine <=> adenosine 3',5'-bisphosphate + a protein L-tyrosine-O-sulfate | intracellular | 2.8.2.20 | MetaCyc_FBGN0086674_MONOMER_i | -
MNXR965_i: 1 H2O + 1 adenosine 3',5'-bisphosphate = 1 AMP + 1 phosphate | H2O + adenosine 3',5'-bisphosphate <=> phosphate + AMP | intracellular | 3.1.3.7 | MetaCyc_FBGN0030465_MONOMER_i or MetaCyc_FBGN0039698_MONOMER_i | -
MNXR1767_i: 1 H(+) + 1 dopamine 3-O-sulfate + 1 adenosine 3',5'-bisphosphate = 1 dopamine + 1 3'-phosphoadenosine-5'-phosphosulfate | H(+) + adenosine 3',5'-bisphosphate + dopamine 3-O-sulfate => 3'-phosphoadenosine-5'-phosphosulfate + dopamine | intracellular | 2.8.2.1 | MetaCyc_FBGN0037665_MONOMER_i | -
MNXR61914_i: 2 H2O + 4 ferricytochrome c = 4 a reduced c-type cytochrome + 1 dioxygen | 2 H2O + 4 ferricytochrome c => dioxygen + 4 a reduced c-type cytochrome | intracellular | 1.9.3.1 | MetaCyc_FBGN0031066_MONOMER_i or MetaCyc_FBGN0042132_MONOMER_i or MetaCyc_FBGN0019624_MONOMER_i or MetaCyc_FBGN0037579_MONOMER_i or MetaCyc_FBGN0040529_MONOMER_i or MetaCyc_FBGN0036830_MONOMER_i or MetaCyc_FBGN0037097_MONOMER_i or MetaCyc_FBGN0013674_MONOMER_i or MetaCyc_FBGN0013675_MONOMER_i or MetaCyc_FBGN0013676_MONOMER_i or MetaCyc_FBGN0033020_MONOMER_i or MetaCyc_FBGN0034877_MONOMER_i or MetaCyc_FBGN0040773_MONOMER_i or MetaCyc_FBGN0050093_MONOMER_i or MetaCyc_FBGN0015031_MONOMER_i or MetaCyc_FBGN0031830_MONOMER_i or MetaCyc_FBGN0031831_MONOMER_i or MetaCyc_FBGN0032833_MONOMER_i or MetaCyc_FBGN0051644_MONOMER_i | -
MNXR23541_i: 1 (3S,5S)-carbapenam = 1 (3S,5R)-carbapenam | (3S,5S)-carbapenam <=> (3S,5R)-carbapenam | intracellular | - | - | -
MNXR63646_i: 2 H(+) + 1 (5R)-carbapenem = 1 (3S,5R)-carbapenam | 2 H(+) + (5R)-carbapenem <=> (3S,5R)-carbapenam | intracellular | - | - | -
RXN-9265 | herniarin: C10H8O3 <=> isoscopoletin: C10H8O4 | intracellular | - | - | -
MNXR24160_i: 1 L-cysteine zwitterion + 1 an L-cysteine desulfurase = 1 L-alanine zwitterion + 1 an [L-cysteine desulfurase]-S-sulfanyl-L-cysteine | L-cysteine zwitterion + an L-cysteine desulfurase => L-alanine zwitterion + an [L-cysteine desulfurase]-S-sulfanyl-L-cysteine | intracellular | 2.8.1.7 | MetaCyc_FBGN0032393_MONOMER_i | -
MNXR61487_i: 1 a DNA containing 6-O-methylguanine + 1 peptidyl-cysteine = 1 DNA (without 6-O-methylguanine) + 1 a protein-S-methyl-L-cysteine | peptidyl-cysteine + a DNA containing 6-O-methylguanine <=> DNA (without 6-O-methylguanine) + a protein-S-methyl-L-cysteine | intracellular | 2.1.1.63 | MetaCyc_FBGN0024912_MONOMER_i | -
MNXR30608_i: 1 isocitrate(3-) = 1 citrate | isocitrate(3-) => citrate | intracellular | 4.2.1.3 | Dmel_CG4706_i or Dmel_CG4900_i or Dmel_CG6342_i or Dmel_CG9244_i | -
RXN-8816 | allysine zwitterion => H2O + H(+) + L-1-piperideine-6-carboxylate | intracellular | - | - | -
RXN-8161 | L-pipecolate <=> 3 H(+) + L-1-piperideine-6-carboxylate | intracellular | - | - | -
MNXR23509_i: 1 allicin = 1 thioacrolein + 1 allylsulfenate | allicin => thioacrolein + allylsulfenate | intracellular | - | - | -
MNXR23510_i: 4 thioacrolein = 1 2-vinyl-[4H]-1,3-dithin + 1 3-vinyl-[4H]-1,2-dithin | 4 thioacrolein => 2-vinyl-[4H]-1,3-dithin + 3-vinyl-[4H]-1,2-dithin | intracellular | - | - | -
MNXR23139_i: 1 hydrogen peroxide + 1 6-amino-2-oxohexanoic acid zwitterion = 1 CO(2) + 1 H2O + 1 5-aminopentanoate | hydrogen peroxide + 6-amino-2-oxohexanoic acid zwitterion => H2O + CO(2) + 5-aminopentanoate | intracellular | - | - | -
MNXR37313_i: 1 beta-D-glucose 1-phosphate(2-) = 1 alpha-D-glucose 1-phosphate(2-) | beta-D-glucose 1-phosphate(2-) => alpha-D-glucose 1-phosphate(2-) | intracellular | - | - | -
MNXR23508_i: 1 H2O + 1 allicin = 2 allylsulfenate | H2O + allicin => 2 allylsulfenate | intracellular | - | - | -
MNXR63296_i: 1 H(+) + 1 1,5-diazabicyclononane = 1 1-(3-aminopropyl)-pyrrolinium | H(+) + 1,5-diazabicyclononane => 1-(3-aminopropyl)-pyrrolinium | intracellular | - | - | -
MNXR63295_i: 1 H2O + 1 1-(3-aminopropyl)-pyrrolinium = 1 N-(3-ammoniopropyl)-4-ammoniobutanal | H2O + 1-(3-aminopropyl)-pyrrolinium => N-(3-ammoniopropyl)-4-ammoniobutanal | intracellular | - | - | -
RXN3DJ-13 | L-xylo-hex-3-ulono-1,4-lactone => ascorbate | intracellular | - | - | -
MNXR23506_i: 1 NH4(+) = 1 NH4(+) + 1 H2O | => H2O + NH4(+) | intracellular | - | - | -
MNXR62113_i: 1 H(+) + 1 Œî2,5-3,4,4-trimethylpimelyl-CoA = 1 [(2R)-3,3,4-trimethyl-6-oxo-3,6-dihydro-1H-pyran-2-yl]acetyl-CoA | H(+) + Œî2,5-3,4,4-trimethylpimelyl-CoA => [(2R)-3,3,4-trimethyl-6-oxo-3,6-dihydro-1H-pyran-2-yl]acetyl-CoA | intracellular | - | - | -
MNXR23192_i: 1 H(+) + 1 HSO(3)(-) = 1 HSO(3)(-) | H(+) => HSO(3)(-) | intracellular | - | - | -
MNXR20818_i: 1 H(+) + 1 methylglyoxal = 1 methylglyoxal | H(+) => methylglyoxal | intracellular | - | - | -
MNXR20825_i: 1 methylglyoxal + 1 a reduced cofactor F420 = 1 (S)-lactaldehyde + 1 an oxidized factor F420 | methylglyoxal + a reduced cofactor F420 <=> (S)-lactaldehyde + an oxidized factor F420 | intracellular | 1.1.1.- | - | -
MNXR3521_i: 1 H(+) + 1 methylglyoxal + 1 phosphate = 1 H(+) + 1 D-glyceraldehyde 3-phosphate | phosphate + methylglyoxal <=> D-glyceraldehyde 3-phosphate + H(+) | intracellular | - | - | -
MNXR23516_i: 1 H2O + 1 thiosulfinate = 1 H(+) + 2 1-propenylsulfenate | H2O + thiosulfinate => H(+) + 2 1-propenylsulfenate | intracellular | - | - | -
MNXR23515_i: 1 1-propenylsulfenate = 1 propanethiol S-oxide | 1-propenylsulfenate <=> propanethiol S-oxide | intracellular | 5.3.-.- | - | -
MNXR56106_i: 1 H(+) + 1 picolinate + 1 H2O = 1 2-aminomuconic 6-semialdehyde | H2O + H(+) + picolinate => 2-aminomuconic 6-semialdehyde | intracellular | - | - | -
MNXR36949_i: 1 H2O + 1 a pyrophosphate-containing inositol phosphate = 1 myo-inositol polyphosphate + 1 phosphate | H2O + a pyrophosphate-containing inositol phosphate <=> phosphate + myo-inositol polyphosphate | intracellular | 3.6.1.52 | MetaCyc_FBGN0036111_MONOMER_i | -
_2.7.1.158-RXN: 2.7.1.158-RXN | ATP + myo-inositol 1,3,4,5,6-pentakisphosphate(10-) <=> ADP + 1D-myo-inositol hexakisphosphate | intracellular | - | MetaCyc_FBGN0050295_MONOMER_i | -
MNXR3524_i: 1 H(+) + 1 1D-myo-inositol hexakisphosphate + 1 ADP = 1 ATP + 1 1L-myo-inositol 1,2,3,4,6-pentakisphosphate(10-) | H(+) + ADP + 1D-myo-inositol hexakisphosphate <=> ATP + 1L-myo-inositol 1,2,3,4,6-pentakisphosphate(10-) | intracellular | 2.7.1.140, 2.7.1.151 | - | -
MNXR3528_i: 1 H(+) + 1 1L-myo-inositol 1,2,3,4,6-pentakisphosphate(10-) + 1 ADP = 1 ATP + 1 myo-inositol 1,3,4,6-tetrakisphosphate(8-) | H(+) + ADP + 1L-myo-inositol 1,2,3,4,6-pentakisphosphate(10-) <=> ATP + myo-inositol 1,3,4,6-tetrakisphosphate(8-) | intracellular | 2.7.1.-, 2.7.1.134 | - | -
MNXR61509_i: 1 steryl ester + 1 1-acylglycerophosphocholine = 1 a 1,2-diacyl-sn-glycero-3-phosphocholine + 1 sterol | 1-acylglycerophosphocholine + steryl ester <=> a 1,2-diacyl-sn-glycero-3-phosphocholine + sterol | intracellular | 2.3.1.43 | MetaCyc_FBGN0017639_MONOMER_i or MetaCyc_FBGN0042175_MONOMER_i or MetaCyc_FBGN0051683_MONOMER_i | -
RXN-9466 | 1-guanidino-1-deoxy-scyllo-inositol 4-phosphate(1-) <=> streptidine 6-phosphate | intracellular | - | - | -
MNXR1985_i: 1 H2O + 1 lauroyl-CoA(4-) = 1 H(+) + 1 CoA + 1 laurate | H2O + lauroyl-CoA(4-) <=> H(+) + CoA + laurate | intracellular | 2.3.1.16, 3.1.2.2, 3.1.2.20 | MetaCyc_FBGN0039855_MONOMER_i or MetaCyc_FBGN0031844_MONOMER_i | -
MNXR23829_i: 2 H(+) + 1 streptomycin 6-phosphate(1+) = 1 dihydrostreptomycin 6-phosphate(1+) | 2 H(+) + streptomycin 6-phosphate(1+) <=> dihydrostreptomycin 6-phosphate(1+) | intracellular | - | - | -
MNXR63753_i: 1 H(+) + 1 CDP + 1 dihydrostreptomycin 6-phosphate(1+) = 1 CDP-N-methyl-L-glucosamine + 1 O-(1->4)-alpha-L-dihydrostreptosylstreptidine 6-phosphate zwitterion | H(+) + CDP + dihydrostreptomycin 6-phosphate(1+) <=> CDP-N-methyl-L-glucosamine + O-(1->4)-alpha-L-dihydrostreptosylstreptidine 6-phosphate zwitterion | intracellular | - | - | -
MNXR23827_i: 1 CDP-D-glucose(2-) = 1 CDP-N-methyl-L-glucosamine | CDP-D-glucose(2-) <=> CDP-N-methyl-L-glucosamine | intracellular | - | - | -
MNXR23438_i: 1 H2O + 1 7H-purine = 2 H(+) + 1 8-hydroxypurine | H2O + 7H-purine <=> 2 H(+) + 8-hydroxypurine | intracellular | - | MetaCyc_FBGN0003308_MONOMER_i or MetaCyc_FBGN0038349_MONOMER_i | -
MNXR32575_i: 1 H2O + 1 uroporphyrinogen III(8-) = 1 hydroxymethylbilane | H2O + uroporphyrinogen III(8-) => hydroxymethylbilane | intracellular | 4.2.1.75 | MetaCyc_FBGN0030066_MONOMER_i or MetaCyc_FBGN0038361_MONOMER_i | -
MNXR20621_i: 2 H2O + 2 a phenoxyl radical of a phenolic donor = 1 a phenolic donor + 1 hydrogen peroxide | 2 H2O + 2 a phenoxyl radical of a phenolic donor <=> hydrogen peroxide + a phenolic donor | intracellular | 1.11.1.7 | MetaCyc_FBGN0032061_MONOMER_i or MetaCyc_FBGN0033521_MONOMER_i or MetaCyc_FBGN0036490_MONOMER_i or MetaCyc_FBGN0026186_MONOMER_i or MetaCyc_FBGN0029656_MONOMER_i or MetaCyc_FBGN0040309_MONOMER_i or MetaCyc_FBGN0004577_MONOMER_i or MetaCyc_FBGN0029088_MONOMER_i or MetaCyc_FBGN0038465_MONOMER_i or MetaCyc_FBGN0038469_MONOMER_i or MetaCyc_FBGN0038511_MONOMER_i or MetaCyc_FBGN0038519_MONOMER_i or MetaCyc_FBGN0038538_MONOMER_i or MetaCyc_FBGN0039005_MONOMER_i or MetaCyc_FBGN0259233_MONOMER_i or MetaCyc_FBGN0011828_MONOMER_i or MetaCyc_FBGN0035168_MONOMER_i or MetaCyc_FBGN0035438_MONOMER_i or MetaCyc_FBGN0040308_MONOMER_i or MetaCyc_FBGN0033518_MONOMER_i or MetaCyc_FBGN0033520_MONOMER_i or MetaCyc_FBGN0031464_MONOMER_i or MetaCyc_FBGN0031479_MONOMER_i or MetaCyc_FBGN0032685_MONOMER_i or MetaCyc_FBGN0053123_MONOMER_i | -
MNXR5724_i: 1 H(+) + 1 CoA + 1 3-hydroxy-2-isobutyrate = 1 3-hydroxy-2-methylpropanoyl-CoA(4-) + 1 H2O | H(+) + CoA + 3-hydroxy-2-isobutyrate => H2O + 3-hydroxy-2-methylpropanoyl-CoA(4-) | intracellular | 3.1.2.4 | MetaCyc_FBGN0038326_MONOMER_i | -
MNXR63216_i: 1 H2O + 1 folate = 1 folate + 1 L-glutamate | H2O => L-glutamate + folate | intracellular | 3.4.19.9 | MetaCyc_FBGN0052154_MONOMER_i or MetaCyc_FBGN0052155_MONOMER_i | -
MNXR62030_i: 1 H(+) + 1 ADP + 1 phosphate + 1 3-methylglutaconyl-CoA = 1 ATP + 1 bicarbonate + 1 3-methylcrotonyl-CoA | H(+) + ADP + phosphate + 3-methylglutaconyl-CoA => ATP + bicarbonate + 3-methylcrotonyl-CoA | intracellular | 6.4.1.4 | MetaCyc_FBGN0039877_MONOMER_i or MetaCyc_FBGN0042083_MONOMER_i | -
MNXR64114_i: 1 H2O + 1 nornicotine = 5 H(+) + 1 norcotinine | H2O + nornicotine <=> 5 H(+) + norcotinine | intracellular | - | - | -
MNXR24627_i: 1 norcotinine = 1 4-oxo-4-(3-pyridyl)-butanamide | norcotinine <=> 4-oxo-4-(3-pyridyl)-butanamide | intracellular | - | - | -
MNXR64115_i: 1 4-oxo-4-(pyridin-3-yl)butanoate = 1 4-oxo-4-(3-pyridyl)-butanamide | 4-oxo-4-(pyridin-3-yl)butanoate <=> 4-oxo-4-(3-pyridyl)-butanamide | intracellular | - | - | -
MNXR63185_i: 1 a triacylglycerol + 1 1-acylglycerophosphocholine = 1 a 1,2-diacyl-sn-glycero-3-phosphocholine + 1 1,2-diacyl-sn-glycerol | a triacylglycerol + 1-acylglycerophosphocholine => 1,2-diacyl-sn-glycerol + a 1,2-diacyl-sn-glycero-3-phosphocholine | intracellular | 2.3.1.158 | - | -
MNXR19655_i: 1 DNA combined with exogenous DNA to form a recombinational junction = 1 resolution of recombinational junction formation of two intact strands | DNA combined with exogenous DNA to form a recombinational junction <=> resolution of recombinational junction formation of two intact strands | intracellular | 3.1.22.4 | - | -
MNXR2316_i: 1 (6R)-5,10-methenyltetrahydrofolate + 1 ADP + 1 phosphate = 1 (6S)-5-formyltetrahydrofolate(2-) + 1 ATP | ADP + phosphate + (6R)-5,10-methenyltetrahydrofolate => ATP + (6S)-5-formyltetrahydrofolate(2-) | intracellular | 6.3.3.2 | MetaCyc_FBGN0037245_MONOMER_i or MetaCyc_FBGN0034850_MONOMER_i or MetaCyc_FBGN0085453_MONOMER_i | -
MNXR2272_i: 1 H2O + 1 (6R)-5,10-methenyltetrahydrofolate = 1 H(+) + 1 (6S)-5-formyltetrahydrofolate(2-) | H2O + (6R)-5,10-methenyltetrahydrofolate <=> H(+) + (6S)-5-formyltetrahydrofolate(2-) | intracellular | - | - | -
MNXR3146_i: 1 H(+) + 1 (S)-2-hydroxy-2-ethyl-3-oxobutanoate + 1 NADPH = 1 (2R,3R)-2,3-dihydroxy-3-methylpentanoate + 1 NADP(+) | H(+) + NADPH + (S)-2-hydroxy-2-ethyl-3-oxobutanoate => NADP(+) + (2R,3R)-2,3-dihydroxy-3-methylpentanoate | intracellular | 1.1.1.86 | - | -
MNXR11794_i: 1 H(+) + 1 D-hexose 6-phosphate + 1 ADP = 1 D-hexose + 1 ATP | H(+) + ADP + D-hexose 6-phosphate <=> ATP + D-hexose | intracellular | 2.7.1.1 | MetaCyc_FBGN0022395_MONOMER_i or MetaCyc_FBGN0022394_MONOMER_i or MetaCyc_FBGN0001186_MONOMER_i or MetaCyc_FBGN0042710_MONOMER_i or MetaCyc_FBGN0042711_MONOMER_i or MetaCyc_FBGN0001187_MONOMER_i | -
MNXR20373_i: 1 H(+) + 1 alpha-D-galactose 1-phosphate(2-) + 1 ADP = 1 ATP + 1 alpha-D-galactose | H(+) + ADP + alpha-D-galactose 1-phosphate(2-) => ATP + alpha-D-galactose | intracellular | 2.7.1.6 | MetaCyc_FBGN0035950_MONOMER_i | -
MNXR63367_i: 1 a glucosylated glycogenin + 1 UDP = 1 a glucosylated glycogenin + 1 UDP-D-glucose(2-) | UDP => UDP-D-glucose(2-) + a glucosylated glycogenin | intracellular | 2.4.1.11 | MetaCyc_FBGN0022803_MONOMER_i or MetaCyc_FBGN0038293_MONOMER_i | -
MNXR20037_i: 1 a cis-Œî3-decenoyl-[acp] = 1 a trans-Œî2-decenoyl-[acp] | a cis-Œî3-decenoyl-[acp] <=> a trans-Œî2-decenoyl-[acp] | intracellular | 5.3.3.14 | - | -
MNXR23467_i: 1 H2O + 1 O-carbamoyl-deacetylcephalosporin C = 2 H(+) + 1 7-Œ±-hydroxy-O-carbamoyl-deacetylcephalosporin C | H2O + O-carbamoyl-deacetylcephalosporin C <=> 2 H(+) + 7-Œ±-hydroxy-O-carbamoyl-deacetylcephalosporin C | intracellular | - | - | -
MNXR63919_i: 1 3-trans,5-cis-tetradecadienoyl-CoA = 1 2-trans,5-cis-tetradecadienoyl-CoA | 3-trans,5-cis-tetradecadienoyl-CoA => 2-trans,5-cis-tetradecadienoyl-CoA | intracellular | - | MetaCyc_FBGN0032160_MONOMER_i or MetaCyc_FBGN0032161_MONOMER_i or MetaCyc_FBGN0032162_MONOMER_i or MetaCyc_FBGN0035169_MONOMER_i or MetaCyc_FBGN0038049_MONOMER_i | -
MNXR24269_i: 1 H2O + 1 2-trans,5-cis-tetradecadienoyl-CoA = 1 3-hydroxy-5-cis-tetradecenoyl-CoA | H2O + 2-trans,5-cis-tetradecadienoyl-CoA => 3-hydroxy-5-cis-tetradecenoyl-CoA | intracellular | - | - | -
MNXR61951_i: 1 H(+) + 1 dTDP + 1 alpha-D-FucNAc4-(1->4)-beta-D-ManNAcA-(1->4)-D-GlcNAc-undecaprenyl diphosphate = 1 beta-D-ManNAcA-(1->4)-alpha-D-GlcNAc-1-diphospho-ditrans,octacis-undecaprenol + 1 dTDP-4-acetamido-4,6-dideoxy-D-galactose | H(+) + dTDP + alpha-D-FucNAc4-(1->4)-beta-D-ManNAcA-(1->4)-D-GlcNAc-undecaprenyl diphosphate <=> dTDP-4-acetamido-4,6-dideoxy-D-galactose + beta-D-ManNAcA-(1->4)-alpha-D-GlcNAc-1-diphospho-ditrans,octacis-undecaprenol | intracellular | 2.4.1.- | - | -
MNXR63707_i: 1 2-Hydroxy-2,4-pentadienoate = 2 H(+) + 1 2-oxopenta-3,4-dienoate | 2-Hydroxy-2,4-pentadienoate <=> 2 H(+) + 2-oxopenta-3,4-dienoate | intracellular | 1.-.-.- | - | -
MNXR23670_i: 1 2-oxopenta-3,4-dienoate = 1 2-oxohexa-4,5-cyclopropyl-5-enoate | 2-oxopenta-3,4-dienoate <=> 2-oxohexa-4,5-cyclopropyl-5-enoate | intracellular | - | - | -
MNXR23688_i: 1 2-oxohexa-4,5-cyclopropyl-5-enoate = 1 L-Œ±-(methylenecyclopropyl)-glycine | 2-oxohexa-4,5-cyclopropyl-5-enoate <=> L-Œ±-(methylenecyclopropyl)-glycine | intracellular | 2.6.1.- | - | -
MNXR64116_i: 2 H(+) + 1 4-oxo-4-(pyridin-3-yl)butanoate = 1 4-hydroxy-4-(3-pyridyl)-butanoate | 2 H(+) + 4-oxo-4-(pyridin-3-yl)butanoate <=> 4-hydroxy-4-(3-pyridyl)-butanoate | intracellular | - | - | -
MNXR24633_i: 1 4-hydroxy-4-(3-pyridyl)-butanoate = 1 4-(3-pyridyl)-3-butenoate | 4-hydroxy-4-(3-pyridyl)-butanoate <=> 4-(3-pyridyl)-3-butenoate | intracellular | - | - | -
MNXR24634_i: 2 H(+) + 1 4-(3-pyridyl)-3-butenoate = 1 4-(3-pyridyl)-butanoate | 2 H(+) + 4-(3-pyridyl)-3-butenoate <=> 4-(3-pyridyl)-butanoate | intracellular | - | - | -
MNXR24635_i: 1 3-pyridylacetate = 1 4-(3-pyridyl)-butanoate | 3-pyridylacetate <=> 4-(3-pyridyl)-butanoate | intracellular | - | - | -
MNXR61712_i: 1 an N-acetyl-Œ≤-D-hexosaminide + 1 H2O = 1 an N-acetyl-Œ≤-D-hexosamine + 1 A | H2O + an N-acetyl-Œ≤-D-hexosaminide <=> an N-acetyl-Œ≤-D-hexosamine + A | intracellular | 3.2.1.52 | MetaCyc_FBGN0004610_MONOMER_i or MetaCyc_FBGN0004609_MONOMER_i or MetaCyc_FBGN0045859_MONOMER_i or MetaCyc_FBGN0041629_MONOMER_i or MetaCyc_FBGN0035528_MONOMER_i or MetaCyc_FBGN0041630_MONOMER_i or MetaCyc_FBGN0045063_MONOMER_i | -
MNXR55880_i: 1 D-ribulose 1,5-bisphosphate(4-) = 1 alpha-D-ribose 1,5-bisphosphate | D-ribulose 1,5-bisphosphate(4-) <=> alpha-D-ribose 1,5-bisphosphate | intracellular | 5.3.1.n2 | - | -
MNXR61667_i: 1 H2O + 1 a 1-phosphatidyl-1D-myo-inositol 3,4-bisphosphate = 1 1-phosphatidyl-1D-myo-inositol 5-phosphate(3-) + 1 phosphate | H2O + a 1-phosphatidyl-1D-myo-inositol 3,4-bisphosphate <=> phosphate + 1-phosphatidyl-1D-myo-inositol 5-phosphate(3-) | intracellular | 3.1.3.66 | MetaCyc_FBGN0259166_MONOMER_i | -
MNXR22685_i: 2 H(+) + 1 indole-3-glyoxal = 1 3-indoleglycolaldehyde | 2 H(+) + indole-3-glyoxal <=> 3-indoleglycolaldehyde | intracellular | - | - | -
MNXR56429_i: 1 H(+) + 1 serine zwitterion + 1 phosphate = 1 H(+) + 1 O-phosphonatooxyserine(2-) + 1 H2O | phosphate + serine zwitterion <=> H2O + H(+) + O-phosphonatooxyserine(2-) | intracellular | 3.1.3.3 | MetaCyc_FBGN0023129_MONOMER_i | -
MNXR1984_i: 1 H2O + 1 decanoyl-CoA = 1 H(+) + 1 caprate + 1 CoA | H2O + decanoyl-CoA <=> H(+) + CoA + caprate | intracellular | 3.1.2.2, 3.1.2.20 | MetaCyc_FBGN0039855_MONOMER_i or MetaCyc_FBGN0031844_MONOMER_i | -
MNXR19663_i: 1 RNase III mRNA processing substrate = 1 RNase III processing product mRNA + 2 a single-stranded RNA | RNase III mRNA processing substrate <=> RNase III processing product mRNA + 2 a single-stranded RNA | intracellular | 3.1.26.3 | MetaCyc_FBGN0037330_MONOMER_i or MetaCyc_FBGN0026722_MONOMER_i or MetaCyc_FBGN0034246_MONOMER_i | -
MNXR19665_i: 1 a tRNA precursor with a 5' extension and a short 3' extension = 1 a single-stranded RNA + 1 a tRNA precursor with a short 3' extension | a tRNA precursor with a 5' extension and a short 3' extension <=> a single-stranded RNA + a tRNA precursor with a short 3' extension | intracellular | 3.1.26.5 | MetaCyc_FBGN0026702_MONOMER_i or MetaCyc_FBGN0035831_MONOMER_i or MetaCyc_FBGN0036696_MONOMER_i | -
MNXR20723_i: 1 H2O + 1 3-cyanopyridine = 1 E-pyridine-3-aldoxime | H2O + 3-cyanopyridine <=> E-pyridine-3-aldoxime | intracellular | 4.2.1.- | - | -
MNXR48547_i: 1 H(+) + 1 ATP + 1 myosin light-chain = 1 ADP + 1 myosin light-chain phosphate | H(+) + ATP + myosin light-chain <=> ADP + myosin light-chain phosphate | intracellular | 2.7.11.18 | MetaCyc_FBGN0005666_MONOMER_i or MetaCyc_FBGN0086906_MONOMER_i or MetaCyc_FBGN0013988_MONOMER_i or MetaCyc_FBGN0259678_MONOMER_i | -
MNXR63890_i: 1 N-acetyl-beta-D-glucosamine + 1 1,6-anhydro-N-acetyl-beta-muramate = 1 N-acetyl-Œ≤-D-glucosamine(anhydrous)-N-acetylmuramate + 1 H2O | N-acetyl-beta-D-glucosamine + 1,6-anhydro-N-acetyl-beta-muramate <=> H2O + N-acetyl-Œ≤-D-glucosamine(anhydrous)-N-acetylmuramate | intracellular | 3.2.1.52 | MetaCyc_FBGN0004610_MONOMER_i or MetaCyc_FBGN0004609_MONOMER_i or MetaCyc_FBGN0045859_MONOMER_i or MetaCyc_FBGN0041629_MONOMER_i or MetaCyc_FBGN0035528_MONOMER_i or MetaCyc_FBGN0041630_MONOMER_i or MetaCyc_FBGN0045063_MONOMER_i | -
MNXR24228_i: 1 GlcNAc-1,6-anhMurNAc-L-Ala-Œ≥-D-Glu-DAP-D-Ala + 1 H2O = 1 N-acetyl-Œ≤-D-glucosamine(anhydrous)-N-acetylmuramate + 1 L-alanyl-gamma-D-glutamyl-meso-diaminopimelate-D-alanine | H2O + GlcNAc-1,6-anhMurNAc-L-Ala-Œ≥-D-Glu-DAP-D-Ala <=> N-acetyl-Œ≤-D-glucosamine(anhydrous)-N-acetylmuramate + L-alanyl-gamma-D-glutamyl-meso-diaminopimelate-D-alanine | intracellular | 3.5.1.28 | MetaCyc_FBGN0030310_MONOMER_i or MetaCyc_FBGN0030695_MONOMER_i or MetaCyc_FBGN0037906_MONOMER_i or MetaCyc_FBGN0035635_MONOMER_i or MetaCyc_FBGN0035806_MONOMER_i or MetaCyc_FBGN0035975_MONOMER_i or MetaCyc_FBGN0035976_MONOMER_i or MetaCyc_FBGN0035977_MONOMER_i or MetaCyc_FBGN0043577_MONOMER_i or MetaCyc_FBGN0043578_MONOMER_i or MetaCyc_FBGN0033327_MONOMER_i or MetaCyc_FBGN0043575_MONOMER_i | -
MNXR56717_i: 1 H(+) + 1 UDP + 1 N4-{N-acetyl-Œ≤-D-glucosaminyl-(1,2)-Œ±-D-mannosyl-(1,3)-[N-acetyl-Œ≤-D-glucosaminyl-(1,2)-Œ±-D-mannosyl-(1,6)]-[Œ≤-D-xylosyl-(1,2)]-Œ≤-D-mannosyl-(1,4)-N-acetyl-Œ≤-D-glucosaminyl-(1,4)-N-acetyl-Œ≤-D-glucosaminyl}asparagine = 1 N(4)-{N-acetyl-beta-D-glucosaminyl-(1->2)-alpha-D-mannosyl-(1->3)-[N-acetyl-beta-D-glucosaminyl-(1->2)-alpha-D-mannosyl-(1->6)]-beta-D-mannosyl-(1->4)-N-acetyl-beta-D-glucosaminyl-(1->4)-N-acetyl-beta-D-glucosaminyl}-L-asparagine + 1 UDP-alpha-D-xylose | H(+) + UDP + N4-{N-acetyl-Œ≤-D-glucosaminyl-(1,2)-Œ±-D-mannosyl-(1,3)-[N-acetyl-Œ≤-D-glucosaminyl-(1,2)-Œ±-D-mannosyl-(1,6)]-[Œ≤-D-xylosyl-(1,2)]-Œ≤-D-mannosyl-(1,4)-N-acetyl-Œ≤-D-glucosaminyl-(1,4)-N-acetyl-Œ≤-D-glucosaminyl}asparagine <=> UDP-alpha-D-xylose + N(4)-{N-acetyl-beta-D-glucosaminyl-(1->2)-alpha-D-mannosyl-(1->3)-[N-acetyl-beta-D-glucosaminyl-(1->2)-alpha-D-mannosyl-(1->6)]-beta-D-mannosyl-(1->4)-N-acetyl-beta-D-glucosaminyl-(1->4)-N-acetyl-beta-D-glucosaminyl}-L-asparagine | intracellular | 2.4.2.38 | MetaCyc_FBGN0039625_MONOMER_i | -
MNXR5721_i: 1 H(+) + 1 L-xylulose 5-phosphate(2-) + 1 ADP = 1 L-xylulose + 1 ATP | H(+) + ADP + L-xylulose 5-phosphate(2-) <=> ATP + L-xylulose | intracellular | 2.7.1.53 | - | -
MNXR62015_i: 1 L-xylulose = 1 L-lyxopyranose | L-xylulose <=> L-lyxopyranose | intracellular | 5.1.3.- | - | -
RXN-9266 | caffeoylshikimate <=> trans-caffeate | intracellular | - | - | -
MNXR61931_i: 1 H2O + 1 (2S,3R)-2-azaniumyl-3-hydroxyoctadecyl phosphate = 1 phosphate + 1 sphinganine | H2O + (2S,3R)-2-azaniumyl-3-hydroxyoctadecyl phosphate <=> phosphate + sphinganine | intracellular | 3.1.3.- | - | -
MNXR23092_i: 1 1-piperideine-2-carboxylate = 1 D-lysinium(1+) | 1-piperideine-2-carboxylate <=> D-lysinium(1+) | intracellular | - | - | -
MNXR59196_i: 1 H2O + 1 glycerol 1-phosphodiester = 1 H(+) + 1 sn-glycerol 3-phosphate(2-) + 1 a primary alcohol | H2O + glycerol 1-phosphodiester => H(+) + a primary alcohol + sn-glycerol 3-phosphate(2-) | intracellular | 3.1.4.46 | MetaCyc_FBGN0038008_MONOMER_i or MetaCyc_FBGN0038432_MONOMER_i or MetaCyc_FBGN0036836_MONOMER_i or MetaCyc_FBGN0036837_MONOMER_i or MetaCyc_FBGN0034588_MONOMER_i or MetaCyc_FBGN0031566_MONOMER_i | -